# Pantothenate and CoA biosynthesis - Quercus suber (cork oak)
KEGG pathway qsu00770
Organism: Quercus suber (cork oak) (Eukaryotes > Plants > Eudicots > Beech family)
Derived from the reference map by orthology, which does not show that the pathway is active here.
Class: Metabolism > Metabolism of cofactors and vitamins

Pyrimidine degradation, uracil => beta-alanine, thymine => 3-aminoisobutanoate (module M00046, complete in this genome)
Step 1: Uracil <=> 5,6-Dihydrouracil. 5,6-Dihydrouracil + NADP+ <=> Uracil + NADPH + H+ (R00978, EC 1.3.1.2). Catalysed by dihydropyrimidine dehydrogenase (NADP+): 112004318.
Step 2: 5,6-Dihydrouracil => 3-Ureidopropionate. 5,6-Dihydrouracil + H2O <=> 3-Ureidopropionate (R02269, EC 3.5.2.2). Catalysed by dihydropyrimidinase: 112039556, 112023255.
Step 3: 3-Ureidopropionate => beta-Alanine. 3-Ureidopropionate + H2O <=> beta-Alanine + CO2 + Ammonia (R00905, EC 3.5.1.6). Catalysed by beta-ureidopropionase: 111990490.
Step 4: New starting compound: Thymine => (R)-5,6-Dihydrothymine. (R)-5,6-Dihydrothymine + NADP+ <=> Thymine + NADPH + H+ (R01415, EC 1.3.1.2). Catalysed by dihydropyrimidine dehydrogenase (NADP+): 112004318.
Step 5: (R)-5,6-Dihydrothymine => (R)-3-Ureidoisobutyrate. (R)-5,6-Dihydrothymine + H2O <=> (R)-3-Ureidoisobutyrate (R03055, EC 3.5.2.2). Catalysed by dihydropyrimidinase: 112039556, 112023255.
Step 6: (R)-3-Ureidoisobutyrate => (R)-3-Amino-2-methylpropanoate. (R)-3-Ureidoisobutyrate + H2O <=> (R)-3-Amino-2-methylpropanoate + CO2 + Ammonia (R04666, EC 3.5.1.6). Catalysed by beta-ureidopropionase: 111990490.

Coenzyme A biosynthesis, pantothenate => CoA (module M00120, partly present)
Step 1: Pantothenate => D-4'-Phosphopantothenate. ATP + Pantothenate <=> ADP + D-4'-Phosphopantothenate (R03018, EC 2.7.1.33). Catalysed by type II pantothenate kinase: 112035127, 112010852, 111996454.
Step 2: D-4'-Phosphopantothenate => (R)-4'-Phosphopantothenoyl-L-cysteine. ATP + D-4'-Phosphopantothenate + L-Cysteine <=> AMP + Diphosphate + (R)-4'-Phosphopantothenoyl-L-cysteine (R04230, EC 6.3.2.51). Catalysed by phosphopantothenate---cysteine ligase (ATP): 112023230.
Step 3: (R)-4'-Phosphopantothenoyl-L-cysteine => Pantetheine 4'-phosphate. (R)-4'-Phosphopantothenoyl-L-cysteine <=> Pantetheine 4'-phosphate + CO2 (R03269, EC 4.1.1.36). Catalysed by phosphopantothenoylcysteine decarboxylase: 112015197, 112007123.
Step 4: Pantetheine 4'-phosphate <=> Dephospho-CoA. Reaction R03035. No gene is listed for this step.
Step 5: Dephospho-CoA => CoA. ATP + Dephospho-CoA <=> ADP + CoA (R00130, EC 2.7.1.24). Catalysed by dephospho-CoA kinase: 112033570.

Pantothenate biosynthesis, 2-oxoisovalerate/spermine => pantothenate (module M00913, partly present)
Step 1: 3-Methyl-2-oxobutanoic acid => 2-Dehydropantoate. 5,10-Methylenetetrahydrofolate + 3-Methyl-2-oxobutanoic acid + H2O <=> Tetrahydrofolate + 2-Dehydropantoate (R01226, EC 2.1.2.11). Catalysed by 3-methyl-2-oxobutanoate hydroxymethyltransferase: 111983705.
Step 2: 2-Dehydropantoate <=> (R)-Pantoate. Reaction R02472. No gene is listed for this step.
Step 3: New starting compound: Spermine => 3-Aminopropanal. Spermine + Oxygen + H2O <=> Spermidine + 3-Aminopropanal + Hydrogen peroxide (R09076, EC 1.5.3.17). Catalysed by polyamine oxidase: 112039554, 112030214.
Step 4: 3-Aminopropanal => beta-Alanine. 3-Aminopropanal + NAD+ + H2O <=> beta-Alanine + NADH + H+ (R00904, EC 1.2.1.3). Catalysed by aldehyde dehydrogenase (NAD+): 112001970, 112020173, 112010329, 112010330, 112010331, 112010332, 111992689, 112015198, 112015204, 112015217, 112029378, 112019927, 112035691, 112039267.
Step 5: (R)-Pantoate + beta-Alanine => Pantothenate. ATP + (R)-Pantoate + beta-Alanine <=> AMP + Diphosphate + Pantothenate (R02473, EC 6.3.2.1). Catalysed by pantoate--beta-alanine ligase: 111988139.

Further reactions
  L-Valine <=> 3-Methyl-2-oxobutanoic acid. L-Valine + 2-Oxoglutarate <=> 3-Methyl-2-oxobutanoic acid + L-Glutamate (R01214, EC 2.6.1.42). Catalysed by branched-chain amino acid aminotransferase: 111996702, 111996732, 112016125, 111990233, 111990237.
  Pantetheine 4'-phosphate <=> Dephospho-CoA. Dephospho-CoA + H2O <=> Pantetheine 4'-phosphate + AMP (R03036, EC 3.6.1.9). Catalysed by ectonucleotide pyrophosphatase/phosphodiesterase family member 1/3: 112025644.
  CoA + Apo-[acyl-carrier protein] => Acyl-carrier protein + Adenosine 3',5'-bisphosphate. CoA + Apo-[acyl-carrier protein] <=> Adenosine 3',5'-bisphosphate + Acyl-carrier protein (R01625, EC 2.7.8.-). Catalysed by 4'-phosphopantetheinyl transferase: 112001151, 112022834, 111998430, 112022489, 112037939, 112026554.
  Pyruvate => (S)-2-Acetolactate. (S)-2-Acetolactate + CO2 <=> 2 Pyruvate (R00226, EC 2.2.1.6). Catalysed by acetolactate synthase I/II/III large subunit: 112006423, 112012241; acetolactate synthase I/III small subunit: 112030812, 112021754.
  (S)-2-Acetolactate => (R)-2,3-Dihydroxy-3-methylbutanoate. (R)-2,3-Dihydroxy-3-methylbutanoate + NADP+ <=> (S)-2-Acetolactate + NADPH + H+ (R04439, EC 1.1.1.86). Catalysed by ketol-acid reductoisomerase: 112002027.
  (R)-2,3-Dihydroxy-3-methylbutanoate => 3-Methyl-2-oxobutanoic acid. (R)-2,3-Dihydroxy-3-methylbutanoate <=> 3-Methyl-2-oxobutanoic acid + H2O (R04441, EC 4.2.1.9). Catalysed by dihydroxy-acid dehydratase: 112025739, 112038823.
  Pantetheine => Pantetheine 4'-phosphate. ATP + Pantetheine <=> ADP + Pantetheine 4'-phosphate (R02971, EC 2.7.1.33). Catalysed by type II pantothenate kinase: 112035127, 112010852, 111996454.
  N-((R)-Pantothenoyl)-L-cysteine => (R)-4'-Phosphopantothenoyl-L-cysteine. ATP + N-((R)-Pantothenoyl)-L-cysteine <=> ADP + (R)-4'-Phosphopantothenoyl-L-cysteine (R04391, EC 2.7.1.33). Catalysed by type II pantothenate kinase: 112035127, 112010852, 111996454.

Modules complete in this genome
  Valine/isoleucine biosynthesis, pyruvate => valine / 2-oxobutanoate => isoleucine (M00019)
  Pyrimidine degradation, uracil => beta-alanine, thymine => 3-aminoisobutanoate (M00046)
